SULF2: predicted functional interactions
Reactome functional interaction network. Organism: Homo sapiens.

- SULF2 has a predicted functional interaction (classifier score) with SULF1 (0.98).